Organism: Asparagus officinalis
Source: MapMan bin assignment (PLAZA 5.0)

Genes assigned to this bin (1):
- evm.TU.AsparagusV1_01.2903.V1.1

MapMan bin: Protein biosynthesis > ribosome biogenesis > small ribosomal subunit (SSU) > SSU processome > pre-40S ribosomal subunit nuclear assembly > UtpC module > assembly factor (RRP7)
Identifier: 17.1.3.2.1.4.2
Parent bin: Protein biosynthesis > ribosome biogenesis > small ribosomal subunit (SSU) > SSU processome > pre-40S ribosomal subunit nuclear assembly > UtpC module
